Arachidonic acid metabolism - Lepidochelys kempii (Atlantic ridley)
KEGG pathway lkp00590
Organism: Lepidochelys kempii (Atlantic ridley) (Eukaryotes > Animals > Reptiles > Testudines)
Derived from the reference map by orthology, which does not show that the pathway is active here.
Only part of this genome's gene assignments is listed here.
Class: Metabolism > Lipid metabolism

Reactions:
  Phosphatidylcholine <=> Arachidonate. Phosphatidylcholine + H2O <=> 1-Acyl-sn-glycero-3-phosphocholine + Arachidonate (R01317, EC 3.1.1.4). Catalysed by secretory phospholipase A2: PLA2G3 (140898860), PLA2G1B (140898866), PROCA1 (140899833), 140900213, 140900264, 140900265, 140905486, PLA2G12A (140910306), PLA2G12B (140914848), PLA2G10 (140918324); phospholipase B1, membrane-associated: PLB1 (140909409); cytosolic phospholipase A2: 140913609, 140913612, 140913863, 140913865; calcium-independent phospholipase A2: PLA2G6 (140903990).
  Arachidonate => Prostaglandin G2. Arachidonate + 2 Oxygen <=> Prostaglandin G2 (R01590, EC 1.14.99.1). Catalysed by prostaglandin-endoperoxide synthase 1: PTGS1 (140899154); prostaglandin-endoperoxide synthase 2: PTGS2 (140915970).
  Prostaglandin G2 => Prostaglandin H2. Prostaglandin H2 + Acceptor + H2O <=> Prostaglandin G2 + Reduced acceptor (R00073, EC 1.14.99.1). Catalysed by prostaglandin-endoperoxide synthase 1: PTGS1; prostaglandin-endoperoxide synthase 2: PTGS2.
  Prostaglandin F2alpha => 15-Keto-prostaglandin F2alpha. Prostaglandin F2alpha + NAD+ <=> 15-Keto-prostaglandin F2alpha + NADH + H+ (R02683, EC 1.1.1.141). Catalysed by 15-hydroxyprostaglandin dehydrogenase (NAD): HPGD (140910532).
  Prostaglandin H2 <=> Prostaglandin E2 (R02265, EC 5.3.99.3). Catalysed by microsomal prostaglandin-E synthase 2: PTGES2 (140899254).
  Prostaglandin E2 => (5Z,13E)-11alpha-Hydroxy-9,15-dioxoprost-5,13-dienoate. Prostaglandin E2 + NAD+ <=> (5Z,13E)-11alpha-Hydroxy-9,15-dioxoprost-5,13-dienoate + NADH + H+ (R02580, EC 1.1.1.141). Catalysed by 15-hydroxyprostaglandin dehydrogenase (NAD): HPGD.
  (5Z,13E)-11alpha-Hydroxy-9,15-dioxoprost-5,13-dienoate => (5Z)-11alpha-Hydroxy-9,15-dioxoprostanoate. (5Z)-11alpha-Hydroxy-9,15-dioxoprostanoate + NAD+ <=> (5Z,13E)-11alpha-Hydroxy-9,15-dioxoprost-5,13-dienoate + NADH + H+ (R04556, EC 1.3.1.48). Catalysed by prostaglandin reductase 3: PTGR3 (140906890); prostaglandin reductase 2: PTGR2 (140913010).
  (5Z,13E)-11alpha-Hydroxy-9,15-dioxoprost-5,13-dienoate => (5Z)-11alpha-Hydroxy-9,15-dioxoprostanoate. (5Z)-11alpha-Hydroxy-9,15-dioxoprostanoate + NADP+ <=> (5Z,13E)-11alpha-Hydroxy-9,15-dioxoprost-5,13-dienoate + NADPH + H+ (R04557, EC 1.3.1.48). Catalysed by prostaglandin reductase 3: PTGR3; prostaglandin reductase 2: PTGR2.
  Prostaglandin E2 => Prostaglandin F2alpha. Prostaglandin F2alpha + NADP+ <=> Prostaglandin E2 + NADPH + H+ (R02581, EC 1.1.1.184, 1.1.1.189). Catalysed by carbonyl reductase 1: 140917794.
  Prostaglandin H2 <=> Prostaglandin D2 (R02266, EC 5.3.99.2). Catalysed by prostaglandin-H2 D-isomerase: PTGDS (140899265); prostaglandin-H2 D-isomerase / glutathione transferase: HPGDS (140910236).
  Prostaglandin D2 => 11-epi-Prostaglandin F2alpha. 11-epi-Prostaglandin F2alpha + NADP+ <=> Prostaglandin D2 + H+ + NADPH (R02799, EC 1.1.1.188). Catalysed by aldo-keto reductase family 1 member C3: 140906277.
  Prostaglandin H2 <=> Prostaglandin I2 (R02267, EC 5.3.99.4). Catalysed by prostacyclin synthase: PTGIS (140897125).
  Prostaglandin H2 <=> Thromboxane A2 (R02268, EC 5.3.99.5). Catalysed by thromboxane-A synthase: TBXAS1 (140902683).
  Arachidonate => 5(S)-HPETE. Arachidonate + Oxygen <=> 5(S)-HPETE (R01595, EC 1.13.11.34). Catalysed by arachidonate 5-lipoxygenase: ALOX5 (140914638).
  5(S)-HPETE => Leukotriene A4. 5(S)-HPETE <=> Leukotriene A4 + H2O (R03058, EC 1.13.11.34). Catalysed by arachidonate 5-lipoxygenase: ALOX5.
  Leukotriene A4 => Leukotriene B4. Leukotriene A4 + H2O <=> Leukotriene B4 (R03057, EC 3.3.2.6). Catalysed by leukotriene-A4 hydrolase: LTA4H (140905007).
  Leukotriene B4 => 12-Keto-leukotriene B4. Leukotriene B4 + NAD+ <=> 12-Keto-leukotriene B4 + H+ + NADH (R03863, EC 1.3.1.48). Catalysed by prostaglandin reductase 3: PTGR3; prostaglandin reductase 2: PTGR2.
  Leukotriene B4 => 12-Keto-leukotriene B4. Leukotriene B4 + NADP+ <=> 12-Keto-leukotriene B4 + H+ + NADPH (R03864, EC 1.3.1.48). Catalysed by prostaglandin reductase 3: PTGR3; prostaglandin reductase 2: PTGR2.
  Leukotriene A4 => Leukotriene C4. Leukotriene A4 + Glutathione <=> Leukotriene C4 (R03059, EC 4.4.1.20). Catalysed by leukotriene-C4 synthase: LTC4S (140915578).
  Leukotriene C4 => Leukotriene D4. Leukotriene C4 + H2O <=> Leukotriene D4 + L-Glutamate (R09875, EC 3.4.19.14). Catalysed by gamma-glutamyltranspeptidase / glutathione hydrolase / leukotriene-C4 hydrolase: GGT1 (140898996), GGT5 (140898999).
  Arachidonate => 20-HETE. Arachidonate + [Reduced NADPH---hemoprotein reductase] + Oxygen <=> 20-HETE + [Oxidized NADPH---hemoprotein reductase] + H2O (R07041, EC 1.14.14.80). Catalysed by long-chain fatty acid omega-monooxygenase: CYP2U1 (140910293).
  Arachidonate => 19(S)-HETE. Arachidonate + [Reduced NADPH---hemoprotein reductase] + Oxygen <=> 19(S)-HETE + [Oxidized NADPH---hemoprotein reductase] + H2O (R07046, EC 1.14.14.80). Catalysed by long-chain fatty acid omega-monooxygenase: CYP2U1.
  Arachidonate => 14,15-EET. Arachidonate + Oxygen + NADPH + H+ <=> 14,15-EET + NADP+ + H2O (R07048, EC 1.14.14.1). Catalysed by cytochrome P450 family 2 subfamily B: 140902153.
  14,15-EET => 14,15-DHET. 14,15-EET + H2O <=> 14,15-DHET (R07108, EC 3.3.2.10). Catalysed by soluble epoxide hydrolase / lipid-phosphate phosphatase: EPHX2 (140908447).
  Arachidonate => 11,12-EET. Arachidonate + Oxygen + NADPH + H+ <=> 11,12-EET + NADP+ + H2O (R07050, EC 1.14.14.1). Catalysed by cytochrome P450 family 2 subfamily B: 140902153.
  11,12-EET => 11,12-DHET. 11,12-EET + H2O <=> 11,12-DHET (R07109, EC 3.3.2.10). Catalysed by soluble epoxide hydrolase / lipid-phosphate phosphatase: EPHX2.
  Arachidonate => 8,9-EET. Arachidonate + Oxygen + NADPH + H+ <=> 8,9-EET + NADP+ + H2O (R07051, EC 1.14.14.1). Catalysed by cytochrome P450 family 2 subfamily B: 140902153.
  8,9-EET => 8,9-DHET. 8,9-EET + H2O <=> 8,9-DHET (R07110, EC 3.3.2.10). Catalysed by soluble epoxide hydrolase / lipid-phosphate phosphatase: EPHX2.
  Arachidonate => 5,6-EET. Arachidonate + Oxygen + NADPH + H+ <=> 5,6-EET + NADP+ + H2O (R07052, EC 1.14.14.1). Catalysed by cytochrome P450 family 2 subfamily B: 140902153.
  5,6-EET => 5,6-DHET. 5,6-EET + H2O <=> 5,6-DHET (R07111, EC 3.3.2.10). Catalysed by soluble epoxide hydrolase / lipid-phosphate phosphatase: EPHX2.
